Pentose and glucuronate interconversions - Duganella dendranthematis
KEGG pathway dug00040
Organism: Duganella dendranthematis (Prokaryotes > Bacteria > Betaproteobacteria > Duganella)
Genes are placed on KEGG's reference pathway by orthology. The organism may not use every step.
Class: Metabolism > Carbohydrate metabolism

Reactions
  UDP-glucose <=> UDP-glucuronate. UDP-glucose + H2O + 2 NAD+ <=> UDP-glucuronate + 2 NADH + 2 H+ (R00286, EC 1.1.1.22). Catalysed by UDPglucose 6-dehydrogenase: HH213_19055.
  beta-D-Glucuronoside => D-Glucuronate. H2O + beta-D-Glucuronoside <=> D-Glucuronate + Alcohol (R01478, EC 3.2.1.31). Catalysed by beta-glucuronidase: HH213_08310.
  Pectate => Digalacturonate. Pectate + H2O <=> Digalacturonate + Pectate (R02360, EC 3.2.1.15). Catalysed by polygalacturonase: HH213_16180.
  D-Glucose 1-phosphate => UDP-glucose. UTP + D-Glucose 1-phosphate <=> Diphosphate + UDP-glucose (R00289, EC 2.7.7.9). Catalysed by UTP--glucose-1-phosphate uridylyltransferase: galU (HH213_27505); UTP---glucose-1-phosphate uridylyltransferase: HH213_19530.
  D-Xylose => D-Xylonolactone. D-Xylose + NAD+ <=> D-Xylonolactone + NADH + H+ (R01429, EC 1.1.1.175). Catalysed by D-xylose 1-dehydrogenase: HH213_18210, HH213_28915, HH213_29260.
  D-Xylonolactone <=> D-Xylonate. D-Xylonolactone + H2O <=> D-Xylonate (R02427, EC 3.1.1.110). Catalysed by xylono-1,5-lactonase: HH213_05140, HH213_29255.
  D-Xylonate <=> 2-Dehydro-3-deoxy-D-xylonate. D-Xylonate <=> 2-Dehydro-3-deoxy-D-xylonate + H2O (R02429, EC 4.2.1.82). Catalysed by xylonate dehydratase: HH213_29250.
  2,5-Dioxopentanoate => 2-Oxoglutarate. 2,5-Dioxopentanoate + NADP+ + H2O <=> 2-Oxoglutarate + NADPH + H+ (R00264, EC 1.2.1.26). Catalysed by 2,5-dioxopentanoate dehydrogenase: HH213_16150, HH213_28920.
  Pectate => D-Galacturonate. Pectate + H2O <=> D-Galacturonate + Pectate (R01982, EC 3.2.1.15). Catalysed by polygalacturonase: HH213_16180.
  Pectate => 4-(4-Deoxy-alpha-D-gluc-4-enuronosyl)-D-galacturonate. Pectate <=> 4-(4-Deoxy-alpha-D-gluc-4-enuronosyl)-D-galacturonate + Pectate (R02361, EC 4.2.2.2). Catalysed by pectate lyase: HH213_12190, HH213_26440.
  D-Ribulose 5-phosphate <=> D-Xylulose 5-phosphate (R01529, EC 5.1.3.1). Catalysed by ribulose-phosphate 3-epimerase: rpe (HH213_14655).
